Organism: Oryza longistaminata
Source: PlantRegMap
Method: promoter scan with the factor's binding motif, no further support

Genes with the motif in their promoter (277):
AMDW01031100.1_FG001, AMDW01031708.1_FG001, AMDW01036034.1_FG001, AMDW01038936.1_FG001, AMDW01039689.1_FG001, AMDW01039690.1_FG001, AMDW01040167.1_FG001, AMDW01040289.1_FG001, AMDW01040934.1_FG001, AMDW01040934.1_FG002, AMDW01047297.1_FG001, AMDW01058207.1_FG001, AMDW01137876.1_FG001, KN538682.1_FG144, KN538684.1_FG046, KN538684.1_FG055, KN538684.1_FG207, KN538687.1_FG057, KN538687.1_FG150, KN538690.1_FG090, KN538691.1_FG140, KN538695.1_FG013, KN538696.1_FG003, KN538697.1_FG007, KN538702.1_FG079,
KN538707.1_FG006, KN538708.1_FG008, KN538711.1_FG051, KN538712.1_FG069, KN538717.1_FG018, KN538719.1_FG038, KN538726.1_FG045, KN538736.1_FG022, KN538745.1_FG018, KN538750.1_FG007, KN538753.1_FG020, KN538755.1_FG040, KN538765.1_FG042, KN538767.1_FG003, KN538767.1_FG008, KN538771.1_FG016, KN538772.1_FG003, KN538790.1_FG002, KN538791.1_FG013, KN538797.1_FG010, KN538807.1_FG007, KN538814.1_FG047, KN538815.1_FG014, KN538818.1_FG023, KN538821.1_FG050,
KN538823.1_FG006, KN538823.1_FG036, KN538827.1_FG019, KN538831.1_FG014, KN538836.1_FG007, KN538841.1_FG015, KN538845.1_FG043, KN538849.1_FG001, KN538856.1_FG011, KN538861.1_FG004, KN538865.1_FG008, KN538871.1_FG012, KN538872.1_FG013, KN538872.1_FG038, KN538875.1_FG040, KN538876.1_FG005, KN538881.1_FG001, KN538882.1_FG006, KN538890.1_FG033, KN538894.1_FG007, KN538899.1_FG009, KN538904.1_FG007, KN538924.1_FG016, KN538928.1_FG010, KN538929.1_FG002,
KN538948.1_FG010, KN538949.1_FG013, KN538956.1_FG005, KN538956.1_FG008, KN538962.1_FG003, KN538963.1_FG018, KN538966.1_FG014, KN538968.1_FG017, KN538972.1_FG001, KN538988.1_FG008, KN538991.1_FG002, KN539001.1_FG005, KN539008.1_FG002, KN539009.1_FG008, KN539010.1_FG006, KN539015.1_FG016, KN539021.1_FG013, KN539031.1_FG014, KN539039.1_FG001, KN539042.1_FG020, KN539042.1_FG022, KN539043.1_FG015, KN539044.1_FG001, KN539049.1_FG013, KN539056.1_FG004,
KN539060.1_FG011, KN539063.1_FG013, KN539077.1_FG005, KN539077.1_FG010, KN539082.1_FG017, KN539089.1_FG006, KN539091.1_FG020, KN539097.1_FG003, KN539100.1_FG017, KN539111.1_FG005, KN539113.1_FG009, KN539117.1_FG004, KN539124.1_FG006, KN539131.1_FG002, KN539145.1_FG011, KN539147.1_FG001, KN539164.1_FG005, KN539186.1_FG002, KN539188.1_FG015, KN539227.1_FG010, KN539228.1_FG005, KN539249.1_FG014, KN539250.1_FG001, KN539252.1_FG012, KN539256.1_FG003,
KN539256.1_FG006, KN539259.1_FG007, KN539268.1_FG004, KN539274.1_FG017, KN539302.1_FG008, KN539306.1_FG005, KN539311.1_FG008, KN539315.1_FG001, KN539320.1_FG007, KN539320.1_FG009, KN539358.1_FG008, KN539365.1_FG005, KN539384.1_FG012, KN539393.1_FG002, KN539396.1_FG009, KN539398.1_FG002, KN539398.1_FG008, KN539403.1_FG008, KN539455.1_FG001, KN539463.1_FG009, KN539504.1_FG006, KN539508.1_FG011, KN539533.1_FG006, KN539535.1_FG009, KN539545.1_FG014,
KN539550.1_FG004, KN539556.1_FG006, KN539572.1_FG003, KN539592.1_FG010, KN539602.1_FG006, KN539616.1_FG001, KN539619.1_FG011, KN539629.1_FG003, KN539631.1_FG011, KN539636.1_FG007, KN539637.1_FG003, KN539645.1_FG001, KN539655.1_FG005, KN539662.1_FG011, KN539690.1_FG003, KN539730.1_FG008, KN539735.1_FG001, KN539763.1_FG008, KN539774.1_FG006, KN539786.1_FG007, KN539799.1_FG004, KN539811.1_FG002, KN539813.1_FG006, KN539813.1_FG007, KN539817.1_FG001,
KN539822.1_FG004, KN539822.1_FG010, KN539842.1_FG008, KN539859.1_FG007, KN539862.1_FG004, KN539874.1_FG005, KN539895.1_FG007, KN539921.1_FG003, KN539936.1_FG003, KN539955.1_FG005, KN539957.1_FG006, KN539973.1_FG003, KN539974.1_FG010, KN540080.1_FG006, KN540082.1_FG002, KN540095.1_FG002, KN540126.1_FG004, KN540141.1_FG011, KN540158.1_FG003, KN540164.1_FG005, KN540268.1_FG001, KN540270.1_FG005, KN540280.1_FG006, KN540287.1_FG004, KN540298.1_FG005,
KN540357.1_FG001, KN540359.1_FG007, KN540400.1_FG001, KN540420.1_FG007, KN540424.1_FG001, KN540490.1_FG004, KN540511.1_FG002, KN540523.1_FG001, KN540544.1_FG002, KN540556.1_FG006, KN540561.1_FG004, KN540587.1_FG004, KN540596.1_FG004, KN540600.1_FG001, KN540617.1_FG002, KN540620.1_FG001, KN540628.1_FG003, KN540649.1_FG009, KN540657.1_FG002, KN540779.1_FG007, KN540806.1_FG004, KN540872.1_FG004, KN540873.1_FG001, KN540933.1_FG001, KN540995.1_FG003,
KN541009.1_FG003, KN541039.1_FG002, KN541066.1_FG003, KN541067.1_FG002, KN541077.1_FG002, KN541087.1_FG003, KN541091.1_FG002, KN541185.1_FG005, KN541430.1_FG001, KN541442.1_FG003, KN541464.1_FG003, KN541518.1_FG004, KN541572.1_FG005, KN541587.1_FG002, KN541610.1_FG002, KN541616.1_FG001, KN541633.1_FG001, KN541634.1_FG003, KN541638.1_FG003, KN541645.1_FG002, KN541667.1_FG001, KN541692.1_FG004, KN541699.1_FG005, KN541760.1_FG001, KN541841.1_FG001,
KN541971.1_FG001, KN542009.1_FG001, KN542066.1_FG004, KN542102.1_FG002, KN542199.1_FG001, KN542204.1_FG001, KN542273.1_FG002, KN542290.1_FG002, KN542356.1_FG001, KN542375.1_FG003, KN542401.1_FG003, KN542422.1_FG002, KN542455.1_FG004, KN542752.1_FG001, KN542798.1_FG001, KN542970.1_FG001, KN542973.1_FG002, KN543239.1_FG001, KN543268.1_FG002, KN543305.1_FG001, KN543363.1_FG001, KN543644.1_FG001, KN544203.1_FG001, KN544636.1_FG001, KN544846.1_FG001,
KN545220.1_FG001, KN545935.1_FG001

Regulon: KN540018.1_FG007 targets
